L-arginine biosynthesis in Cardinalis cardinalis

Class: Amino-acid biosynthesis. Proteins placed by automatic annotation (unreviewed entries).

Sub-pathway: L-arginine from L-ornithine and carbamoyl phosphate
Step 2 of 3: argininosuccinate synthase (EC 6.3.4.5). Genes: Ass1 (CARCAR_R01682, A0A7K5M6B3)
  L-citrulline + L-aspartate + ATP = 2-(N(omega)-L-arginino)succinate + AMP + diphosphate + H(+) [RHEA:10932]
